Organism: Mus musculus (translated from human by orthology)
Modification: phosphorylation
Evidence: text mining, prediction, high-throughput screens or automatic expansion of pathway diagrams; not curated as such by hand; the effect may be indirect

Proteins and sites reported downstream:
- Mapk1: Thr183 [Reactome]
- Mapk3: Thr203 [Reactome]
- Mapk7: Thr219 [Reactome]; Tyr221 [Reactome]
- Rela: Ser534 [REACH; PMID 24901344]; Ser538 [REACH; PMID 24901344]

Upstream protein: Dusp3
Protein name: Dual specificity protein phosphatase 3